# Coenzyme metabolism > molybdenum cofactor biosynthesis > precursor Z biosynthesis > accessory protein (CNX3)

Organism: Brassica rapa
Source: MapMan bin assignment (PLAZA 5.0)

Genes assigned to this bin (1):
- BraA09t42243Z

Identifier: 7.1.1.2
Parent bin: Coenzyme metabolism > molybdenum cofactor biosynthesis > precursor Z biosynthesis
